Organism: Homo sapiens
Evidence: text mining, prediction, high-throughput screens or automatic expansion of pathway diagrams; not curated as such by hand

Text-mined or predicted regulation:
AHR (Aryl hydrocarbon receptor) induces transcription of [this gene product] [ExTRI; PMID 15657367]
ARNT (Aryl hydrocarbon receptor nuclear translocator) induces transcription of [this gene product] [ExTRI; PMID 17466327]
DBP (D site-binding protein) induces transcription of [this gene product] [ExTRI; PMID 10490589]
MYOD1 (Myoblast determination protein 1) induces transcription of [this gene product] [ExTRI; PMID 7629148]
NFE2L2 (Nuclear factor erythroid 2-related factor 2) induces transcription of [this gene product] [ExTRI; PMID 17303623]
USF1 (Upstream stimulatory factor 1) induces transcription of [this gene product] [ExTRI; PMID 17466327]
Transcription factors without a cited paper, each regulates transcription of [this gene product]: CTCF [PAZAR, DoRothEA confidence D]

Intercellular roles and location: cell surface, ecm, extracellular, plasma membrane, secreted

Target: IGKV2D-26
Identifier: A0A0A0MRZ7
Protein name: Immunoglobulin kappa variable 2D-26